Organism: Marinomonas balearica. Proteins placed by automatic annotation (unreviewed entries).

Sub-pathway: 2-hydroxy-3-oxobutyl phosphate from D-ribulose 5-phosphate
Step 1 of 1: 3,4-dihydroxy-2-butanone-4-phosphate synthase (EC 4.1.99.12). Genes: ribB (DFP79_3232, A0A4R6M3V5)
  D-ribulose 5-phosphate = (2S)-2-hydroxy-3-oxobutyl phosphate + formate + H(+) [RHEA:18457]

Sub-pathway: 5-amino-6-(D-ribitylamino)uracil from GTP
Step 1 of 4: GTP cyclohydrolase II (EC 3.5.4.25). Genes: ribA (DFP79_2597, A0A4R6M632)
  GTP + 4 H2O = 2,5-diamino-6-hydroxy-4-(5-phosphoribosylamino)-pyrimidine + formate + 2 phosphate + 3 H(+) [RHEA:23704]
Step 2 of 4: diaminohydroxyphosphoribosylaminopyrimidine deaminase (EC 3.5.4.26); 5-amino-6-(5-phosphoribosylamino)uracil reductase (EC 1.1.1.193). Genes: DFP79_3231 (A0A4R6M3P7)
  2,5-diamino-6-hydroxy-4-(5-phosphoribosylamino)-pyrimidine + H2O + H(+) = 5-amino-6-(5-phospho-D-ribosylamino)uracil + NH4(+) [RHEA:21868]
  5-amino-6-(5-phospho-D-ribitylamino)uracil + NADP(+) = 5-amino-6-(5-phospho-D-ribosylamino)uracil + NADPH + H(+) [RHEA:17845]

Sub-pathway: riboflavin from 2-hydroxy-3-oxobutyl phosphate and 5-amino-6-(D-ribitylamino)uracil
Step 1 of 2: 6,7-dimethyl-8-ribityllumazine synthase (EC 2.5.1.78). Genes: ribH (DFP79_3233, A0A4R6M547), ribH (DFP79_0395, A0A4R6MCZ2)
  (2S)-2-hydroxy-3-oxobutyl phosphate + 5-amino-6-(D-ribitylamino)uracil = 6,7-dimethyl-8-(1-D-ribityl)lumazine + phosphate + 2 H2O + H(+) [RHEA:26152]

Pathway: riboflavin biosynthesis (cofactor biosynthesis) in Marinomonas balearica.
